Arginine biosynthesis - Jeotgalibaca ciconiae
KEGG pathway jeh00220
Organism: Jeotgalibaca ciconiae (Prokaryotes > Bacteria > Bacilli > Jeotgalibaca)
Projected from a reference pathway through KEGG orthologs, so not all of it need apply to this organism.
Class: Metabolism > Amino acid metabolism

[Arginine biosynthesis, ornithine => arginine (module M00844, complete in this genome)]
1) Carbamoyl phosphate + L-Ornithine => L-Citrulline. Carbamoyl phosphate + L-Ornithine <=> Orthophosphate + L-Citrulline (R01398, EC 2.1.3.3). Catalysed by ornithine carbamoyltransferase: argF (EJN90_02445).
2) L-Citrulline + L-Aspartate => N-(L-Arginino)succinate. ATP + L-Citrulline + L-Aspartate <=> AMP + Diphosphate + N-(L-Arginino)succinate (R01954, EC 6.3.4.5). Catalysed by argininosuccinate synthase: EJN90_02475.
3) N-(L-Arginino)succinate => L-Arginine + Fumarate. N-(L-Arginino)succinate <=> Fumarate + L-Arginine (R01086, EC 4.3.2.1). Catalysed by argininosuccinate lyase: argH (EJN90_02470).

[Arginine biosynthesis, glutamate => acetylcitrulline => arginine (module M00845, partly present)]
1) L-Glutamate => N-Acetyl-L-glutamate. Reaction R00259. No gene is listed for this step.
2) N-Acetyl-L-glutamate => N-Acetyl-L-glutamate 5-phosphate. ATP + N-Acetyl-L-glutamate <=> ADP + N-Acetyl-L-glutamate 5-phosphate (R02649, EC 2.7.2.8). Catalysed by acetylglutamate kinase: argB (EJN90_02465).
3) N-Acetyl-L-glutamate 5-phosphate => N-Acetyl-L-glutamate 5-semialdehyde. N-Acetyl-L-glutamate 5-semialdehyde + Orthophosphate + NADP+ <=> N-Acetyl-L-glutamate 5-phosphate + NADPH + H+ (R03443, EC 1.2.1.38). Catalysed by N-acetyl-gamma-glutamyl-phosphate reductase: EJN90_02450.
4) N-Acetyl-L-glutamate 5-semialdehyde => N-Acetylornithine. N-Acetylornithine + 2-Oxoglutarate <=> N-Acetyl-L-glutamate 5-semialdehyde + L-Glutamate (R02283, EC 2.6.1.11). Catalysed by acetylornithine/N-succinyldiaminopimelate aminotransferase: EJN90_02460.
5) N-Acetylornithine + Carbamoyl phosphate => N-Acetyl-L-citrulline. Reaction R07245. No gene is listed for this step.
6) N-Acetyl-L-citrulline => L-Citrulline. Reaction R09107. No gene is listed for this step.
7) L-Citrulline + L-Aspartate => N-(L-Arginino)succinate. Reaction R01954 (EJN90_02475), as in step 2 of module M00844.
8) N-(L-Arginino)succinate => L-Arginine + Fumarate. Reaction R01086 (argH), as in step 3 of module M00844.

[Ornithine-ammonia cycle (module M00978, partly present)]
1) Ammonia => L-Glutamine. ATP + L-Glutamate + Ammonia <=> ADP + Orthophosphate + L-Glutamine (R00253, EC 6.3.1.2). Catalysed by glutamine synthetase: glnA (EJN90_05785).
2) L-Glutamine => Carbamoyl phosphate. 2 ATP + L-Glutamine + HCO3- + H2O <=> 2 ADP + Orthophosphate + L-Glutamate + Carbamoyl phosphate (R00575, EC 6.3.5.5). Catalysed by carbamoyl-phosphate synthase large subunit: EJN90_09780, EJN90_10785; carbamoyl-phosphate synthase small subunit: carA (EJN90_10780).
3) Carbamoyl phosphate => L-Citrulline. Reaction R01398 (argF), as in step 1 of module M00844.
4) L-Citrulline => N-(L-Arginino)succinate. Reaction R01954 (EJN90_02475), as in step 2 of module M00844.
5) N-(L-Arginino)succinate => L-Arginine. Reaction R01086 (argH), as in step 3 of module M00844.
6) L-Arginine => CO2 + Ammonia. Reaction R13308. No gene is listed for this step.

[Further reactions]
  Ammonia <=> Carbamoyl phosphate. ATP + Ammonia + HCO3- <=> ADP + Carbamoyl phosphate + H2O (R00150, EC 2.7.2.2). Catalysed by carbamate kinase: arcC (EJN90_04045).
  L-Glutamate <=> Ammonia. L-Glutamate + NADP+ + H2O <=> 2-Oxoglutarate + Ammonia + NADPH + H+ (R00248, EC 1.4.1.4). Catalysed by glutamate dehydrogenase (NADP+): EJN90_11220.
  L-Glutamine => Ammonia. L-Glutamine + H2O <=> L-Glutamate + Ammonia (R00256, EC 3.5.1.2, 6.3.5.5). Catalysed by carbamoyl-phosphate synthase large subunit: EJN90_09780, EJN90_10785; carbamoyl-phosphate synthase small subunit: carA; phosphoribosylformylglycinamidine synthase subunit PurQ / glutaminase: purQ (EJN90_12255).

[Modules complete in this genome]
  Arginine biosynthesis, ornithine => arginine (M00844)
